# Nicotinate and nicotinamide metabolism - Crenobacter cavernae
KEGG pathway ccah00760
Organism: Crenobacter cavernae (Prokaryotes > Bacteria > Betaproteobacteria > Crenobacter)
Derived from the reference map by orthology, which does not show that the pathway is active here.
Class: Metabolism > Metabolism of cofactors and vitamins

## NAD biosynthesis, aspartate => quinolinate => NAD (module M00115, complete in this genome)
Step 1: L-Aspartate => Iminoaspartate. L-Aspartate + Oxygen <=> Iminoaspartate + Hydrogen peroxide (R00481, EC 1.4.3.16). Catalysed by L-aspartate oxidase: DWG20_14725.
Step 2: Iminoaspartate => Quinolinate. Quinolinate + 2 H2O + Orthophosphate <=> Iminoaspartate + Glycerone phosphate (R04292, EC 2.5.1.72). Catalysed by quinolinate synthase: DWG20_08395.
Step 3: Quinolinate => Nicotinate D-ribonucleotide. Nicotinate D-ribonucleotide + Diphosphate + CO2 <=> Quinolinate + 5-Phospho-alpha-D-ribose 1-diphosphate (R03348, EC 2.4.2.19). Catalysed by nicotinate-nucleotide pyrophosphorylase (carboxylating): DWG20_14385.
Step 4: Nicotinate D-ribonucleotide <=> Deamino-NAD+. ATP + Nicotinate D-ribonucleotide <=> Diphosphate + Deamino-NAD+ (R03005, EC 2.7.7.18). Catalysed by nicotinate-nucleotide adenylyltransferase: DWG20_06455.
Step 5: Deamino-NAD+ => NAD+. ATP + Deamino-NAD+ + L-Glutamine + H2O <=> AMP + Diphosphate + NAD+ + L-Glutamate (R00257, EC 6.3.5.1). Catalysed by NAD+ synthase (glutamine-hydrolysing): DWG20_10390.

## Further reactions
  Maleic acid <=> Fumarate (R01087, EC 5.2.1.1). Catalysed by maleate isomerase: DWG20_15285.
  Succinate semialdehyde => Succinate. Succinate semialdehyde + NAD+ + H2O <=> Succinate + NADH + H+ (R00713, EC 1.2.1.16, 1.2.1.24). Catalysed by succinate-semialdehyde dehydrogenase / glutarate-semialdehyde dehydrogenase: DWG20_00110, DWG20_02880, DWG20_07255, DWG20_12040, DWG20_12870; succinate-semialdehyde dehydrogenase: DWG20_07615.
  Succinate semialdehyde => Succinate. Succinate semialdehyde + NADP+ + H2O <=> Succinate + NADPH + H+ (R00714, EC 1.2.1.16, 1.2.1.79). Catalysed by succinate-semialdehyde dehydrogenase / glutarate-semialdehyde dehydrogenase: DWG20_00110, DWG20_02880, DWG20_07255, DWG20_12040, DWG20_12870; succinate-semialdehyde dehydrogenase: DWG20_07615.
  Nicotinate D-ribonucleotide => Nicotinate D-ribonucleoside. Nicotinate D-ribonucleotide + H2O <=> Nicotinate D-ribonucleoside + Orthophosphate (R03346, EC 3.1.3.5). Catalysed by 5'-nucleotidase: DWG20_05330; 5'/3'-nucleotidase: DWG20_08390.
  Deamino-NAD+ => Nicotinate D-ribonucleotide. Deamino-NAD+ + H2O <=> AMP + Nicotinate D-ribonucleotide (R03004, EC 3.6.1.22). Catalysed by NAD+ diphosphatase: DWG20_11785.
  NAD+ => Nicotinamide D-ribonucleotide. NAD+ + H2O <=> AMP + Nicotinamide D-ribonucleotide (R00103, EC 3.6.1.22). Catalysed by NAD+ diphosphatase: DWG20_11785.
  Nicotinamide D-ribonucleotide <=> NAD+. ATP + Nicotinamide D-ribonucleotide <=> Diphosphate + NAD+ (R00137, EC 2.7.7.18). Catalysed by nicotinate-nucleotide adenylyltransferase: DWG20_06455.
  NAD+ => NADP+. ATP + NAD+ <=> ADP + NADP+ (R00104, EC 2.7.1.23). Catalysed by NAD+ kinase: DWG20_13340.
  NAD+ <=> NADP+. NADPH + NAD+ + H+ <=> NADP+ + NADH + H+ (R13176, EC 7.1.1.1). Catalysed by proton-translocating NAD(P)+ transhydrogenase subunit alpha: DWG20_05960, DWG20_05965; proton-translocating NAD(P)+ transhydrogenase subunit beta: DWG20_05955.
  Nicotinamide D-ribonucleotide => Nicotinate D-ribonucleotide. Nicotinamide D-ribonucleotide + H2O <=> Nicotinate D-ribonucleotide + Ammonia (R02322, EC 3.5.1.42). Catalysed by nicotinamide-nucleotide amidase: DWG20_13390.
  Nicotinamide D-ribonucleotide => Nicotinamide-beta-riboside. Nicotinamide D-ribonucleotide + H2O <=> Nicotinamide-beta-riboside + Orthophosphate (R02323, EC 3.1.3.5). Catalysed by 5'-nucleotidase: DWG20_05330; 5'/3'-nucleotidase: DWG20_08390.

## Modules complete in this genome
  NAD biosynthesis, aspartate => quinolinate => NAD (M00115)
